DUMP biosynthesis in Streptomyces auratus AGR0001

Class: Pyrimidine metabolism. Proteins placed by automatic annotation (unreviewed entries).

Sub-pathway: dUMP from dCTP
Step 1 of 1: dCTP deaminase (dUMP-forming) (EC 3.5.4.30). Genes: dcd (SU9_016190, J1RNY5)
  dCTP + 2 H2O = dUMP + NH4(+) + diphosphate [RHEA:19205]

Sub-pathway: dUMP from dCTP (dUTP route)
Step 2 of 2: dUTP diphosphatase (EC 3.6.1.23). Genes: dut (SU9_026360, A0A8B1PBZ4)
  dUTP + H2O = dUMP + diphosphate + H(+) [RHEA:10248]
